MapMan bin: Solute transport > carrier-mediated transport > ZIP family
Species: Zea mays
Database: MapMan bin assignment (MapMan store resource 537)
Identifier: 24.2.11
Parent bin: Solute transport > carrier-mediated transport
Child terms with annotated genes: Solute transport > carrier-mediated transport > ZIP family > metal cation transporter (ZIP) (14); Solute transport > carrier-mediated transport > ZIP family > metal cation transporter (ZIP13) (1); Solute transport > carrier-mediated transport > ZIP family > metal cation transporter (IAR) (1); Solute transport > carrier-mediated transport > ZIP family > metal cation transporter (ZTP) (2)

Solute transport > carrier-mediated transport > ZIP family > metal cation transporter (ZIP) (14):
- LOC100281339 (uncharacterized LOC100281339)
- LOC100281849 (ZIP zinc/iron transport family protein)
- LOC100282628 (zinc transporter 1)
- LOC100283249 (ZIP zinc/iron transport family protein)
- LOC100284121 (zinc transporter 4)
- LOC100285748 (zinc transporter 10)
- LOC103630465 (zinc transporter 5)
- LOC103643118 (zinc transporter 2)
- LOC103652993 (zinc transporter 4-like)
- LOC103655168 (fe(2+) transport protein 1)
- LOC109939635 (fe(2+) transport protein 1)
- LOC109944849 (zinc transporter 1)
- Zm00001d013570
- Zm00001d049993

Solute transport > carrier-mediated transport > ZIP family > metal cation transporter (ZIP13) (1):
LOC100191969

Solute transport > carrier-mediated transport > ZIP family > metal cation transporter (IAR) (1):
LOC100192506

Solute transport > carrier-mediated transport > ZIP family > metal cation transporter (ZTP) (2):
LOC103654840, LOC103625827
